Organism: Listeria monocytogenes 10403S
Source: 10403s_RastCyc 1.0.2.1
This pathway was predicted computationally in this organism.

Reaction steps:
1. L-glutamate + acetyl-CoA => H+ + N-acetyl-L-glutamate + coenzyme A (EC 2.3.1.1)
   enzyme: Glutamate N-acetyltransferase, encoded by argJ (LMRG_01377)
2. N-acetyl-L-glutamate + ATP => N-acetylglutamyl-phosphate + ADP (EC 2.7.2.8)
   enzyme: Acetylglutamate kinase, encoded by argB (LMRG_01378)
   follows step 5
3. H+ + N-acetylglutamyl-phosphate + NADPH => N-acetyl-L-glutamate 5-semialdehyde + NADP+ + phosphate (EC 1.2.1.38)
   enzyme: N-acetyl-gamma-glutamyl-phosphate reductase (EC 1.2.1.38), encoded by argC (LMRG_01376)
4. L-glutamate + N-acetyl-L-glutamate 5-semialdehyde => N-acetyl-L-ornithine + 2-oxoglutarate (EC 2.6.1.11)
   enzyme: Acetylornithine aminotransferase, encoded by argD (LMRG_01379)
5. L-glutamate + N-acetyl-L-ornithine => N-acetyl-L-glutamate + L-ornithine (EC 2.3.1.35)
   enzyme: N-acetylglutamate synthase, encoded by argJ (LMRG_01377)
6. 2 ATP + L-glutamine + bicarbonate + H2O => 2 H+ + L-glutamate + 2 ADP + phosphate + carbamoyl-phosphate (EC 6.3.5.5)
   enzyme: Carbamoyl-phosphate synthase large chain (EC 6.3.5.5), encoded by LMRG_00982
   enzyme: Carbamoyl-phosphate synthase small chain (EC 6.3.5.5), encoded by LMRG_00983
7. L-ornithine + carbamoyl-phosphate <=> H+ + L-citrulline + phosphate (EC 2.1.3.3)
   enzyme: ornithine carbamoyltransferase, encoded by arcB (LMRG_02465); evidence: experimental, PMID 21835877
   enzyme: Ornithine carbamoyltransferase, encoded by argF (LMRG_01380)
   follows step 5
8. L-aspartate + L-citrulline + ATP => H+ + L-arginino-succinate + diphosphate + AMP (EC 6.3.4.5)
   enzyme: FIG000301: Argininosuccinate synthase (EC 6.3.4.5), encoded by LMRG_01241
9. L-arginino-succinate => L-arginine + fumarate (EC 4.3.2.1)
   enzyme: Argininosuccinate lyase (EC 4.3.2.1), encoded by LMRG_01242

Genes (10): argJ, argB, argC, argD, LMRG_00982, LMRG_00983, arcB, argF, LMRG_01241, LMRG_01242

This is the pathway arginine biosynthesis II (acetyl cycle)

Identifier: ARGSYNBSUB-PWY
Pathway class: L-arginine Biosynthesis
Linked pathways: L-glutamate -> L-proline Biosynthesis; carbamoyl-phosphate -> pyrimidine ribonucleotides de novo biosynthesis
Key reactions: N-ACETYLTRANSFER-RXN; GLUTAMATE-N-ACETYLTRANSFERASE-RXN
Evidence: computational
